Organism: Varibaculum prostatecancerukia EMRHCC 39, genome GCF_943169825.2 (Actinomycetota); 2 of 8 orthologous groups of one pathway present.

- CysE, Serine acetyltransferase (COG1045; EC 2.3.1.30): KO216_RS05770 (WP_215523318.1, 194 aa)
  L-serine + acetyl-CoA = O-acetyl-L-serine + CoA
- CysK, Cysteine synthase (COG0031; EC 2.5.1.47): KO216_RS05765 (WP_215523317.1, 311 aa)
  O-acetyl-L-serine + hydrogen sulfide = L-cysteine + acetate
Not found in this genome: CysN (COG2895), MET3 (COG2046), CysC (COG0529), CysH (COG0175), CysJ (COG0369), CysI (COG0155)

Pathway or system: Cysteine biosynthesis.
